Organism: Marchantia polymorpha
Source: MapMan bin assignment (MapMan store resource 538)

Component RFC1 (1):
mapoly0030s0061

Component RFC2 (1):
mapoly0016s0108

Component RFC3 (1):
mapoly0170s0033

Component RFC4 (1):
mapoly0014s0096

Component RFC5 (1):
mapoly0024s0100

MapMan bin: Cell division > DNA replication > elongation > DNA-tracking platform > PCNA sliding clamp loader complex
Identifier: 13.1.3.4.2
Parent bin: Cell division > DNA replication > elongation > DNA-tracking platform
Child terms with annotated genes: Cell division > DNA replication > elongation > DNA-tracking platform > PCNA sliding clamp loader complex > component RFC1 (1); Cell division > DNA replication > elongation > DNA-tracking platform > PCNA sliding clamp loader complex > component RFC2 (1); Cell division > DNA replication > elongation > DNA-tracking platform > PCNA sliding clamp loader complex > component RFC3 (1); Cell division > DNA replication > elongation > DNA-tracking platform > PCNA sliding clamp loader complex > component RFC4 (1); Cell division > DNA replication > elongation > DNA-tracking platform > PCNA sliding clamp loader complex > component RFC5 (1)
